Murein Recycling in Ohtaekwangia koreensis DSM 25262
Subsystem of EMBL GEMs Ohtaekwangia koreensis DSM 25262, a genome-scale metabolic model of Ohtaekwangia koreensis DSM 25262. It holds 30 reactions and 18 genes.
The model file names no subsystems; reactions are grouped by the subsystem or pathway that their identifiers have in BiGG, VMH, KEGG or MetaCyc, so a group may be only a fragment of its pathway.

1. D-alanine-D-alanine dipeptidase (ALAALAD), EC 3.4.13.22
   D-Alanyl-D-alanine + H2O => 2 D-Alanine  (cytosol)
   Genes: WP_079688217.1

2. Murein D,D-endopeptidase (murein4px4px4p) (periplasm) (MDDEP4pp)
   H2O + Three disacharide linked murein units (tetrapeptide crosslinked tetrapeptide (A2pm->D-ala) & tetrapeptide corsslinked tetrapeptide (A2pm->D-ala)) (middle of chain) => Three disacharide linked murein units (tetrapeptide crosslinked tetrapeptide (A2pm->D-ala), one uncrosslinked tetrapaptide) (middle of chain)  (periplasm)

3. Murein lytic transglycosylase (murein4px4p4p) (periplasm) (MLTGY4pp)
   Three disacharide linked murein units (tetrapeptide crosslinked tetrapeptide (A2pm->D-ala), one uncrosslinked tetrapaptide) (middle of chain) => N-Acetyl-D-glucosamine(anhydrous)N-Acetylmuramyl-tetrapeptide + Two disacharide linked murein units, tetrapeptide corsslinked tetrapeptide (A2pm->D-ala) (middle of chain)  (periplasm)
   Genes: WP_079684765.1 or WP_079687033.1

4. N-Acetyl-D-glucosamine(anhydrous)N-Acetylmuramyl-tetrapeptide amidase (periplasm) (AGM4PApp)
   N-Acetyl-D-glucosamine(anhydrous)N-Acetylmuramyl-tetrapeptide + H2O => L-alanine-D-glutamate-meso-2,6-diaminoheptanedioate-D-alanine + N-Acetyl-D-glucosamine(anhydrous)N-Acetylmuramic acid  (periplasm)
   Genes: WP_079690453.1

5. Tetrapeptide L,D-carboxypeptidase (periplasm) (4PCPpp)
   L-alanine-D-glutamate-meso-2,6-diaminoheptanedioate-D-alanine + H2O => L-alanine-D-glutamate-meso-2,6-diaminoheptanedioate + D-Alanine  (periplasm)

6. Tripeptide (LalaDgluMdap) transport via ABC system (periplasm) (3PEPTabcpp)
   ATP [cytosol] + H2O [cytosol] + L-alanine-D-glutamate-meso-2,6-diaminoheptanedioate [periplasm] => L-alanine-D-glutamate-meso-2,6-diaminoheptanedioate [cytosol] + ADP [cytosol] + H+ [cytosol] + Phosphate [cytosol]

7. UDP-N-acetylmuramate:L-alanyl-gamma-D-glutamyl-meso-diaminopimelate ligase (UM3PL)
   L-alanine-D-glutamate-meso-2,6-diaminoheptanedioate + ATP + UDP-N-acetylmuramate => ADP + H+ + Phosphate + UDP-N-acetylmuramoyl-L-alanyl-D-gamma-glutamyl-meso-2,6-diaminopimelate  (cytosol)
   Genes: WP_079686461.1

8. GlcNAc-anhMurNAc transport in via proton symport (periplasm) (AGMt2pp)
   N-Acetyl-D-glucosamine(anhydrous)N-Acetylmuramic acid [periplasm] + H+ [periplasm] => N-Acetyl-D-glucosamine(anhydrous)N-Acetylmuramic acid [cytosol] + H+ [cytosol]

9. N-Acetyl-D-glucosamine(anhydrous)N-Acetylmuramyl beta -1,4-N-acetylglucosaminidase (AGMH)
   N-Acetyl-D-glucosamine(anhydrous)N-Acetylmuramic acid + H2O => N-Acetyl-D-glucosamine + 1,6-anhydrous-N-Acetylmuramate  (cytosol)
   Genes: WP_079686574.1 or WP_079687659.1 or WP_079688984.1

10. N-acetylglucosamine kinase (ACGAMK), EC 2.7.1.59
   N-Acetyl-D-glucosamine + ATP => N-Acetyl-D-glucosamine 6-phosphate + ADP + H+  (cytosol)

11. 1,6-anhydrous-N-Acetylmuramate kinase (ANHMK)
   1,6-anhydrous-N-Acetylmuramate + ATP + H2O => N-acetylmuramate 6-phosphate + ADP + H+  (cytosol)
   Genes: WP_079684716.1

12. GlcNAc-anhMurNAc tetrapeptide transport in via proton symport (periplasm) (AGM4Pt2pp)
   N-Acetyl-D-glucosamine(anhydrous)N-Acetylmuramyl-tetrapeptide [periplasm] + H+ [periplasm] => N-Acetyl-D-glucosamine(anhydrous)N-Acetylmuramyl-tetrapeptide [cytosol] + H+ [cytosol]

13. N-Acetyl-D-glucosamine(anhydrous)N-Acetylmuramyl-tetrapeptide amidase (AGM4PA)
   N-Acetyl-D-glucosamine(anhydrous)N-Acetylmuramyl-tetrapeptide + H2O => L-alanine-D-glutamate-meso-2,6-diaminoheptanedioate-D-alanine + N-Acetyl-D-glucosamine(anhydrous)N-Acetylmuramic acid  (cytosol)
   Genes: WP_079690453.1

14. Tetrapeptide L,D-carboxypeptidase (4PCP)
   L-alanine-D-glutamate-meso-2,6-diaminoheptanedioate-D-alanine + H2O => L-alanine-D-glutamate-meso-2,6-diaminoheptanedioate + D-Alanine  (cytosol)
   Genes: WP_079687887.1

15. UDP-N-acetylmuramate:L-alanyl-gamma-D-glutamyl-meso-diaminopimelate-D-alanine ligase (UM4PL)
   L-alanine-D-glutamate-meso-2,6-diaminoheptanedioate-D-alanine + ATP + UDP-N-acetylmuramate => ADP + H+ + Phosphate + UDP-N-acetylmuramoyl-L-alanyl-D-gamma-glutamyl-meso-2,6-diaminopimelate-D-alanine  (cytosol)
   Genes: WP_079686461.1

16. UDP-N-acetylmuramoyl-L-alanyl-D-gamma-glutamyl-meso-2,6-diaminopimelate-D-alanine L,D-carboxypeptidase (UM4PCP)
   H2O + UDP-N-acetylmuramoyl-L-alanyl-D-gamma-glutamyl-meso-2,6-diaminopimelate-D-alanine => D-Alanine + UDP-N-acetylmuramoyl-L-alanyl-D-gamma-glutamyl-meso-2,6-diaminopimelate  (cytosol)
   Genes: WP_079687887.1

17. N-Acetyl-D-glucosamine(anhydrous)N-Acetylmuramyl-tetrapeptide L,D-carboxypeptidase (AGM4PCP)
   N-Acetyl-D-glucosamine(anhydrous)N-Acetylmuramyl-tetrapeptide + H2O => D-Alanine + N-Acetyl-D-glucosamine(anhydrous)N-Acetylmuramyl-tripeptide  (cytosol)
   Genes: WP_079687887.1

18. N-Acetyl-D-glucosamine(anhydrous)N-Acetylmuramyl-tripeptide amidase (AGM3PA)
   N-Acetyl-D-glucosamine(anhydrous)N-Acetylmuramyl-tripeptide + H2O => L-alanine-D-glutamate-meso-2,6-diaminoheptanedioate + N-Acetyl-D-glucosamine(anhydrous)N-Acetylmuramic acid  (cytosol)
   Genes: WP_079690453.1

19. N-Acetyl-D-glucosamine(anhydrous)N-Acetylmuramyl-tripeptide beta -1,4-N-acetylglucosaminidase (AGM3PH)
   N-Acetyl-D-glucosamine(anhydrous)N-Acetylmuramyl-tripeptide + H2O => N-Acetyl-D-glucosamine + 1,6-anhydrous-N-Acetylmuramyl-tripeptide  (cytosol)
   Genes: WP_079686574.1 or WP_079687659.1 or WP_079688984.1

20. Anhydrous-N-Acetylmuramyl-tripeptide amidase (AM3PA)
   1,6-anhydrous-N-Acetylmuramyl-tripeptide + H2O => L-alanine-D-glutamate-meso-2,6-diaminoheptanedioate + 1,6-anhydrous-N-Acetylmuramate  (cytosol)
   Genes: WP_079690453.1

21. N-Acetyl-D-glucosamine(anhydrous)N-Acetylmuramyl-tetrapeptide beta -1,4-N-acetylglucosaminidase (AGM4PH)
   N-Acetyl-D-glucosamine(anhydrous)N-Acetylmuramyl-tetrapeptide + H2O => N-Acetyl-D-glucosamine + 1,6-anhydrous-N-Acetylmuramyl-tetrapeptide  (cytosol)
   Genes: WP_079686574.1 or WP_079687659.1 or WP_079688984.1

22. Anhydrous-N-Acetylmuramyl-tetrapeptide amidase (AM4PA)
   1,6-anhydrous-N-Acetylmuramyl-tetrapeptide + H2O => L-alanine-D-glutamate-meso-2,6-diaminoheptanedioate-D-alanine + 1,6-anhydrous-N-Acetylmuramate  (cytosol)
   Genes: WP_079690453.1

23. Anhydrous-N-Acetylmuramyl-tetrapeptide L,D-carboxypeptidase (AM4PCP)
   1,6-anhydrous-N-Acetylmuramyl-tetrapeptide + H2O => D-Alanine + 1,6-anhydrous-N-Acetylmuramyl-tripeptide  (cytosol)
   Genes: WP_079687887.1

24. Murein D,D-endopeptidase (murein4px4p) (periplasm) (MDDEP1pp)
   H2O + Two disacharide linked murein units, tetrapeptide corsslinked tetrapeptide (A2pm->D-ala) (middle of chain) => Two linked disacharide tetrapeptide murein units (uncrosslinked, middle of chain)  (periplasm)

25. Murein lytic transglycosylase (murein4p4p) (periplasm) (MLTGY1pp)
   Two linked disacharide tetrapeptide murein units (uncrosslinked, middle of chain) => 2 N-Acetyl-D-glucosamine(anhydrous)N-Acetylmuramyl-tetrapeptide  (periplasm)
   Genes: WP_079684765.1 or WP_079687033.1

26. Murein L,D-endopeptidase (murein3px3p) (periplasm) (MLDEP1pp)
   H2O + Two disacharide linked murein units, tripeptide crosslinked tripeptide (A2pm->A2pm) (middle of chain) => Two linked disacharide tripeptide murein units (uncrosslinked, middle of chain)  (periplasm)
   Genes: WP_079684705.1 or WP_079684792.1 or WP_079686165.1 or WP_079686428.1 or WP_079686429.1 or WP_079686459.1 or WP_079686814.1 or WP_079689466.1

27. Murein lytic transglycosylase (murein3p3p) (periplasm) (MLTGY3pp)
   Two linked disacharide tripeptide murein units (uncrosslinked, middle of chain) => 2 N-Acetyl-D-glucosamine(anhydrous)N-Acetylmuramyl-tripeptide  (periplasm)
   Genes: WP_079684765.1 or WP_079687033.1

28. N-Acetyl-D-glucosamine(anhydrous)N-Acetylmuramyl-tripeptide amidase (periplasm) (AGM3PApp)
   N-Acetyl-D-glucosamine(anhydrous)N-Acetylmuramyl-tripeptide + H2O => L-alanine-D-glutamate-meso-2,6-diaminoheptanedioate + N-Acetyl-D-glucosamine(anhydrous)N-Acetylmuramic acid  (periplasm)
   Genes: WP_079690453.1

29. Murein L,D-endopeptidase (murein5px3p) (periplasm) (MLDEP2pp)
   H2O + Two disacharide linked murein units, pentapeptide corsslinked tripeptide (A2pm->A2pm) (middle of chain) => Two linked disacharide pentapeptide and tripeptide murein units (uncrosslinked, middle of chain)  (periplasm)
   Genes: WP_079684705.1 or WP_079684792.1 or WP_079686165.1 or WP_079686428.1 or WP_079686429.1 or WP_079686459.1 or WP_079686814.1 or WP_079689466.1

30. Murein lytic transglycosylase (murein4p3p) (periplasm) (MLTGY2pp)
   Two linked disacharide tetrapeptide and tripeptide murein units (uncrosslinked, middle of chain) => N-Acetyl-D-glucosamine(anhydrous)N-Acetylmuramyl-tripeptide + N-Acetyl-D-glucosamine(anhydrous)N-Acetylmuramyl-tetrapeptide  (periplasm)
   Genes: WP_079684765.1 or WP_079687033.1

Genes: WP_079687887.1, WP_079690453.1, WP_079686574.1, WP_079687659.1, WP_079688984.1, WP_079688217.1, WP_079684716.1, WP_079684705.1, WP_079684792.1, WP_079686165.1, WP_079686428.1, WP_079686429.1, WP_079686459.1, WP_079686814.1, WP_079689466.1, WP_079684765.1, WP_079687033.1, WP_079686461.1